NAD(+) biosynthesis in Pseudoxanthomonas taiwanensis J19

Class: Cofactor biosynthesis. Proteins placed by automatic annotation (unreviewed entries).

Sub-pathway: nicotinate D-ribonucleotide from nicotinate
Step 1 of 1: nicotinate phosphoribosyltransferase (EC 6.3.4.21). Genes: pncB (L613_000800000480, A0A562D1I6)
  5-phospho-alpha-D-ribose 1-diphosphate + nicotinate + ATP + H2O = nicotinate beta-D-ribonucleotide + ADP + phosphate + diphosphate [RHEA:36163]

Sub-pathway: quinolinate from L-kynurenine
Step 1 of 3: kynurenine 3-monooxygenase (EC 1.14.13.9). Genes: kmo (L613_002300000160, A0A562DMX8)
  L-kynurenine + NADPH + O2 + H(+) = 3-hydroxy-L-kynurenine + NADP(+) + H2O [RHEA:20545]
Step 2 of 3: kynureninase (EC 3.7.1.3). Genes: kynU (L613_002300000170, A0A562DMR1)
  3-hydroxy-L-kynurenine + H2O = 3-hydroxyanthranilate + L-alanine + H(+) [RHEA:25143]
  L-kynurenine + H2O = anthranilate + L-alanine + H(+) [RHEA:16813]
Step 3 of 3: 3-hydroxyanthranilate 3,4-dioxygenase (EC 1.13.11.6). Genes: nbaC (L613_002300000180, A0A562DMK7)
  3-hydroxyanthranilate + O2 = (2Z,4Z)-2-amino-3-carboxymuconate 6-semialdehyde [RHEA:17953]

Sub-pathway: nicotinate D-ribonucleotide from quinolinate
Step 1 of 1: nicotinate-nucleotide diphosphorylase (carboxylating) (EC 2.4.2.19). Genes: L613_002700000090 (A0A562DL50)
  nicotinate beta-D-ribonucleotide + CO2 + diphosphate = quinolinate + 5-phospho-alpha-D-ribose 1-diphosphate + 2 H(+) [RHEA:12733]

Sub-pathway: deamido-NAD(+) from nicotinate D-ribonucleotide
Step 1 of 1: nicotinate-nucleotide adenylyltransferase (EC 2.7.7.18). Genes: nadD (L613_005300000070, A0A562D795)
  nicotinate beta-D-ribonucleotide + ATP + H(+) = deamido-NAD(+) + diphosphate [RHEA:22860]

Sub-pathway: NAD(+) from deamido-NAD(+) (L-Gln route)
Step 1 of 1: NAD(+) synthase (glutamine-hydrolyzing) (EC 6.3.5.1). Genes: nadE (L613_003200000190, A0A562DK67)
  deamido-NAD(+) + L-glutamine + ATP + H2O = L-glutamate + AMP + diphosphate + NAD(+) + H(+) [RHEA:24384]
